Tetany
Mus musculus, Rat Genome Database disease ontology annotations

A disorder characterized by muscle twitches, cramps, and carpopedal spasm, and when severe, laryngospasm and seizures. This condition is associated with unstable depolarization of axonal membranes, primarily in the peripheral nervous system. Tetany usually results from HYPOCALCEMIA or reduced serum levels of MAGNESIUM that may be associated with HYPERVENTILATION; HYPOPARATHYROIDISM; RICKETS; UREMIA; or other conditions. (From Adams et al., Principles of Neurology, 6th ed, p1490)

Identifier: DOID:9008449
Synonyms: Neonatal Tetanies; Neonatal Tetany; Spasmophilia; Spasmophilias; Tetanies; Tetanilla
Parent terms: is a Neuromuscular Manifestations; is a Hypocalcemia
Evidence codes: ISO sequence orthology

Genes annotated directly (3):
- Akap5 (A kinase anchor protein 5): ISO PMID:12542670
- Cnnm2 (cyclin M2): ISO from CTD PMID:23027747
- Gnas (GNAS complex locus): ISO from ClinVar PMID:11784876
